# Cellular respiration > glycolysis > cytosolic glycolysis > glyceraldehyde 3-phosphate dehydrogenase activities > NAD-dependent glyceraldehyde 3-phosphate dehydrogenase

Organism: Populus trichocarpa
Source: MapMan bin assignment (PLAZA 5.0)

Genes assigned to this bin (5):
- LOC7454689 (glyceraldehyde-3-phosphate dehydrogenase 2, cytosolic)
- LOC7460038 (glyceraldehyde-3-phosphate dehydrogenase GAPC1, cytosolic)
- LOC7467691 (glyceraldehyde-3-phosphate dehydrogenase, cytosolic)
- LOC7480933 (glyceraldehyde-3-phosphate dehydrogenase GAPC1, cytosolic)
- LOC7484457 (glyceraldehyde-3-phosphate dehydrogenase 2, cytosolic)

Identifier: 2.1.1.4.1
Parent bin: Cellular respiration > glycolysis > cytosolic glycolysis > glyceraldehyde 3-phosphate dehydrogenase activities
